Organism: Zea mays
Source: MapMan bin assignment (MapMan store resource 537)

Genes assigned to this bin (4):
Zm00001d021133, Zm00001d044397, LOC103637342, LOC103631972

MapMan bin: RNA processing > mRNA silencing > miRNA pathway > miRNA biogenesis > methyltransferase (HEN1)
Identifier: 16.5.2.1.8
Parent bin: RNA processing > mRNA silencing > miRNA pathway > miRNA biogenesis
